One subsystem of 86105.3 (emmamglass/ProbioticsAndWomensHealth), a genome-scale metabolic model of Candidatus Jidaibacter acanthamoebae: 11 reactions and 10 genes.
The model file names no subsystems; reactions are grouped by the subsystem or pathway that their identifiers have in BiGG, VMH, KEGG or MetaCyc, so a group may be only a fragment of its pathway.
The model names genes by KEGG entries, such as eaa:I862_00315. These are probably homologs, not this organism's own genes.

- (2R)-3-Sulfolactate + NAD <-> 3-Sulfopyruvate + NADH + H+ in the cytosol. (R)-2-hydroxyacid:NAD+ oxidoreductase (EC 1.1.1.272, 1.1.1.337), encoded by eaa:I862_00315.
- 2-Oxoglutarate + L-Cysteate <-> L-Glutamate + 3-Sulfopyruvate in the cytosol. L-Cysteate:2-oxoglutarate aminotransferase (EC 2.6.1.1), encoded by eaa:I862_06270.
- 4-methylthio 2-oxobutyrate + L-Glutamate <-> 2-Oxoglutarate + L-Methionine in the cytosol. 2-keto-4-methylthiobutyrate transamination (EC 2.6.1.5, 2.6.1.57), encoded by mdv:C5Q96_00430.
- 2-Oxoglutarate + 3-Sulfinoalanine <-> 3-Sulfinopyruvate + L-Glutamate in the cytosol. 3-Sulfino-L-Alanine:2-Oxoglutarate Aminotransferase (EC 2.6.1.1), encoded by eaa:I862_06270.
- Mercaptopyruvate + L-Glutamate <-> 2-Oxoglutarate + L-Cysteine in the cytosol. CGT (EC 2.6.1.1, 2.6.1.3), encoded by eaa:I862_06270.
- L-Methionine + H2O + ATP -> Phosphate + PPi + S-Adenosyl-L-methionine + H+ in the cytosol. Methionine Adenosyltransferase (EC 2.5.1.6), encoded by eaa:I862_03955.
- DNA cytosine + S-Adenosyl-L-methionine <-> DNA 5-methylcytosine + S-Adenosyl-homocysteine + H+ in the cytosol. DNA (cytosine-5-)-methyltransferase (EC 2.1.1.37), encoded by ank:AnaeK_3948.
- S-Adenosyl-homocysteine + H2O <-> Homocysteine + Adenosine in the cytosol. ADENOSYLHOMOCYSTEINASE-RXN (EC 3.3.1.1), encoded by stl:stu0293 or fri:FraEuI1c_4633.
- 5-Methyltetrahydrofolate + Homocysteine <-> L-Methionine + Tetrahydrofolate in the cytosol. 5-Methyltetrahydrofolate:L-homocysteine S-methyltransferase (EC 2.1.1.13), encoded by daa:AKL17_2636.
- Acetyl-CoA + L-Serine <-> CoA + O-Acetyl-L-serine in the cytosol. Serine Acetyltransferase (EC 2.3.1.30), encoded by bsym:CIT39_05030.
- H2S + O-Acetyl-L-serine -> Acetate + L-Cysteine in the cytosol. Cysteine Synthase (EC 2.5.1.47, 2.5.1.65), encoded by lyj:FKV23_03720.

Subsystem: Cysteine and methionine metabolism